IMP biosynthesis via de novo pathway in Leptospira congkakensis

Class: Purine metabolism. Proteins placed by automatic annotation (unreviewed entries).

Sub-pathway: IMP from 5-formamido-1-(5-phospho-D-ribosyl)imidazole-4-carboxamide
Step 1 of 1: IMP cyclohydrolase (EC 3.5.4.10); phosphoribosylaminoimidazolecarboxamide formyltransferase (EC 2.1.2.3). Genes: purH (EHQ69_12610, A0A4Z1AE42)
  IMP + H2O = 5-formamido-1-(5-phospho-D-ribosyl)imidazole-4-carboxamide [RHEA:18445]
  (6R)-10-formyltetrahydrofolate + 5-amino-1-(5-phospho-beta-D-ribosyl)imidazole-4-carboxamide = 5-formamido-1-(5-phospho-D-ribosyl)imidazole-4-carboxamide + (6S)-5,6,7,8-tetrahydrofolate [RHEA:22192]

Sub-pathway: N(1)-(5-phospho-D-ribosyl)glycinamide from 5-phospho-alpha-D-ribose 1-diphosphate
Step 1 of 2: amidophosphoribosyltransferase (EC 2.4.2.14). Genes: purF (EHQ69_05945, A0A4Z1A6C5)
  5-phospho-beta-D-ribosylamine + L-glutamate + diphosphate = 5-phospho-alpha-D-ribose 1-diphosphate + L-glutamine + H2O [RHEA:14905]
Step 2 of 2: phosphoribosylamine--glycine ligase (EC 6.3.4.13). Genes: purD (EHQ69_06380, A0A4Z1ADX1)
  5-phospho-beta-D-ribosylamine + glycine + ATP = N(1)-(5-phospho-beta-D-ribosyl)glycinamide + ADP + phosphate + H(+) [RHEA:17453]

Sub-pathway: N(2)-formyl-N(1)-(5-phospho-D-ribosyl)glycinamide from N(1)-(5-phospho-D-ribosyl)glycinamide (10-formyl THF route)
Step 1 of 1: phosphoribosylglycinamide formyltransferase 1 (EC 2.1.2.2). Genes: purN (EHQ69_12605, A0A4Z1A752)
  N(1)-(5-phospho-beta-D-ribosyl)glycinamide + (6R)-10-formyltetrahydrofolate = N(2)-formyl-N(1)-(5-phospho-beta-D-ribosyl)glycinamide + (6S)-5,6,7,8-tetrahydrofolate + H(+) [RHEA:15053]

Sub-pathway: N(2)-formyl-N(1)-(5-phospho-D-ribosyl)glycinamide from N(1)-(5-phospho-D-ribosyl)glycinamide (formate route)
Step 1 of 1: phosphoribosylglycinamide formyltransferase 2 (EC 6.3.1.21). Genes: purT (EHQ69_14930, A0A4Z1AJJ5)
  N(1)-(5-phospho-beta-D-ribosyl)glycinamide + formate + ATP = N(2)-formyl-N(1)-(5-phospho-beta-D-ribosyl)glycinamide + ADP + phosphate + H(+) [RHEA:24829]

Sub-pathway: 5-amino-1-(5-phospho-D-ribosyl)imidazole from N(2)-formyl-N(1)-(5-phospho-D-ribosyl)glycinamide
Step 1 of 2: phosphoribosylformylglycinamidine synthase (EC 6.3.5.3). Genes: purL (EHQ69_09170, A0A4Z1A5E1), purS (EHQ69_10240, A0A4Z1AKN6)
  N(2)-formyl-N(1)-(5-phospho-beta-D-ribosyl)glycinamide + L-glutamine + ATP + H2O = 2-formamido-N(1)-(5-O-phospho-beta-D-ribosyl)acetamidine + L-glutamate + ADP + phosphate + H(+) [RHEA:17129]
Step 1 of 2: phosphoribosylformylglycinamidine synthase (EC 6.3.5.3); glutaminase (EC 3.5.1.2). Genes: purQ (EHQ69_10245, A0A4Z1AGW7)
  N(2)-formyl-N(1)-(5-phospho-beta-D-ribosyl)glycinamide + L-glutamine + ATP + H2O = 2-formamido-N(1)-(5-O-phospho-beta-D-ribosyl)acetamidine + L-glutamate + ADP + phosphate + H(+) [RHEA:17129]
  L-glutamine + H2O = L-glutamate + NH4(+) [RHEA:15889]
Step 2 of 2: phosphoribosylformylglycinamidine cyclo-ligase (EC 6.3.3.1). Genes: purM (EHQ69_17005, A0A4Z1A2T3)
  2-formamido-N(1)-(5-O-phospho-beta-D-ribosyl)acetamidine + ATP = 5-amino-1-(5-phospho-beta-D-ribosyl)imidazole + ADP + phosphate + H(+) [RHEA:23032]

Sub-pathway: 5-amino-1-(5-phospho-D-ribosyl)imidazole-4-carboxylate from 5-amino-1-(5-phospho-D-ribosyl)imidazole (N5-CAIR route)
Step 1 of 2: 5-(carboxyamino)imidazole ribonucleotide synthase (EC 6.3.4.18). Genes: purK (EHQ69_11065, A0A4Z1AD63)
  5-amino-1-(5-phospho-beta-D-ribosyl)imidazole + hydrogencarbonate + ATP = 5-carboxyamino-1-(5-phospho-D-ribosyl)imidazole + ADP + phosphate + 2 H(+) [RHEA:19317]
Step 2 of 2: 5-(carboxyamino)imidazole ribonucleotide mutase (EC 5.4.99.18). Genes: purE (EHQ69_11070, A0A4Z1A6D6)
  5-carboxyamino-1-(5-phospho-D-ribosyl)imidazole + H(+) = 5-amino-1-(5-phospho-D-ribosyl)imidazole-4-carboxylate [RHEA:13193]

Sub-pathway: 5-amino-1-(5-phospho-D-ribosyl)imidazole-4-carboxamide from 5-amino-1-(5-phospho-D-ribosyl)imidazole-4-carboxylate
Step 1 of 2: phosphoribosylaminoimidazolesuccinocarboxamide synthase (EC 6.3.2.6). Genes: purC (EHQ69_10235, A0A4Z1AFY3)
  5-amino-1-(5-phospho-D-ribosyl)imidazole-4-carboxylate + L-aspartate + ATP = (2S)-2-[5-amino-1-(5-phospho-beta-D-ribosyl)imidazole-4-carboxamido]succinate + ADP + phosphate + 2 H(+) [RHEA:22628]
Step 2 of 2: adenylosuccinate lyase (EC 4.3.2.2). Genes: EHQ69_05345 (A0A4Z1AAN6)
  (2S)-2-[5-amino-1-(5-phospho-beta-D-ribosyl)imidazole-4-carboxamido]succinate = 5-amino-1-(5-phospho-beta-D-ribosyl)imidazole-4-carboxamide + fumarate [RHEA:23920]
  N(6)-(1,2-dicarboxyethyl)-AMP = fumarate + AMP [RHEA:16853]
